Chromatin organisation > DNA methylation > cytosine methylation reader activities > methylation reader (MBD5-6)
Actinidia chinensis, MapMan bin assignment (PLAZA 5.0)

Identifier: 12.5.4.2
Parent bin: Chromatin organisation > DNA methylation > cytosine methylation reader activities

Genes assigned to this bin (1):
- Actinidia07264
